ABC transporters - Drosophila hydei
KEGG pathway dhe02010
Organism: Drosophila hydei (Eukaryotes > Animals > Insects > Diptera)
Derived from the reference map by orthology, which does not show that the pathway is active here.
Class: Environmental Information Processing > Membrane transport

[Genes]
- 111593542: ATP-binding cassette sub-family
- Eato (111594709): ATP-binding cassette sub-family
- Abca3 (111598177): ATP-binding cassette sub-family
- 111598347: ATP-binding cassette sub-family
- 111605692: ATP-binding cassette sub-family [K05655]
- 111593650: ATP-binding cassette sub-family [K05657]
- Mdr50 (111593746): ATP-dependent translocase ABCB1 [K05658; EC 7.6.2.2]
- 111598067: multidrug resistance protein homolog 65 [K05658; EC 7.6.2.2]
- Mdr65 (111598068): multidrug resistance protein homolog 65 [K05658; EC 7.6.2.2]
- Mdr49 (111603344): multidrug resistance protein homolog 49 [K05658; EC 7.6.2.2]
- 115483442: ATP-dependent translocase ABCB1-like [K05658; EC 7.6.2.2]
- Hmt-1 (111603022): ATP-binding cassette sub-family [K05661]
- ABCB7 (111602886): ATP-binding cassette sub-family [K05662]
- MRP (111595812): multidrug resistance-associated protein 1 isoform X1 [K05665; EC 7.6.2.3]
